Organism: Aquimarina algiphila. Proteins placed by automatic annotation (unreviewed entries).

Sub-pathway: L-leucine from 3-methyl-2-oxobutanoate
Step 2 of 4: 3-isopropylmalate dehydratase (EC 4.2.1.33). Genes: leuD (FOF46_12690, A0A554VKB2), leuC (FOF46_12695, A0A554VKB3), leuD (FOF46_09365, A0A554VM26), leuC (FOF46_09360, A0A554VM43)
  (2R,3S)-3-isopropylmalate = (2S)-2-isopropylmalate [RHEA:32287]
Step 3 of 4: 3-isopropylmalate dehydrogenase (EC 1.1.1.85). Genes: leuB (FOF46_12680, A0A554VK95), leuB (FOF46_09370, A0A554VM64)
  (2R,3S)-3-isopropylmalate + NAD(+) = 4-methyl-2-oxopentanoate + CO2 + NADH [RHEA:32271]
Step 4 of 4: branched-chain-amino-acid transaminase (EC 2.6.1.42). Genes: FOF46_18800 (A0A554VGV9)
  L-leucine + 2-oxoglutarate = 4-methyl-2-oxopentanoate + L-glutamate [RHEA:18321]
  L-valine + 2-oxoglutarate = 3-methyl-2-oxobutanoate + L-glutamate [RHEA:24813]
  L-isoleucine + 2-oxoglutarate = (S)-3-methyl-2-oxopentanoate + L-glutamate [RHEA:24801]
Step 4 of 4: branched-chain-amino-acid transaminase (EC 2.6.1.42). Genes: FOF46_03295 (A0A554VQ09)
  L-isoleucine + 2-oxoglutarate = (S)-3-methyl-2-oxopentanoate + L-glutamate [RHEA:24801]
  L-valine + 2-oxoglutarate = 3-methyl-2-oxobutanoate + L-glutamate [RHEA:24813]
  L-leucine + 2-oxoglutarate = 4-methyl-2-oxopentanoate + L-glutamate [RHEA:18321]

Pathway: L-leucine biosynthesis (amino-acid biosynthesis) in Aquimarina algiphila.
